(S)-3-hydroxy-3-methylglutaryl-CoA degradation in Halomonas nitroreducens

Class: Metabolic intermediate metabolism. Proteins placed by automatic annotation (unreviewed entries).

Sub-pathway: acetoacetate from (S)-3-hydroxy-3-methylglutaryl-CoA
Step 1 of 1: hydroxymethylglutaryl-CoA lyase (EC 4.1.3.4). Genes: EKG36_03700 (A0A431V7B7)
  (3S)-3-hydroxy-3-methylglutaryl-CoA = acetoacetate + acetyl-CoA [RHEA:24404]
